Pathway: Pentose phosphate pathway - Sander lucioperca (pikeperch)
KEGG pathway sluc00030
Organism: Sander lucioperca (pikeperch) (Eukaryotes > Animals > Fishes > other Teleostei)
Genes are placed on KEGG's reference pathway by orthology. The organism may not use every step.
Class: Metabolism > Carbohydrate metabolism

Pentose phosphate pathway, oxidative phase, glucose-6P => ribulose-5P (module M00006, complete in this genome):
Step 1: beta-D-Glucose 6-phosphate => D-Glucono-1,5-lactone 6-phosphate. beta-D-Glucose 6-phosphate + NADP+ <=> D-Glucono-1,5-lactone 6-phosphate + NADPH + H+ (R02736, EC 1.1.1.363, 1.1.1.49). Catalysed by glucose-6-phosphate 1-dehydrogenase: 116039333, g6pd (116062175); hexose-6-phosphate dehydrogenase: h6pd (116051263). Alternatively: beta-D-Glucose 6-phosphate + NAD+ <=> D-Glucono-1,5-lactone 6-phosphate + NADH + H+ (R10907, EC 1.1.1.363). Catalysed by glucose-6-phosphate 1-dehydrogenase: 116039333, g6pd.
Step 2: D-Glucono-1,5-lactone 6-phosphate => 6-Phospho-D-gluconate. D-Glucono-1,5-lactone 6-phosphate + H2O <=> 6-Phospho-D-gluconate (R02035, EC 3.1.1.31). Catalysed by 6-phosphogluconolactonase: pgls (116059466); hexose-6-phosphate dehydrogenase: h6pd.
Step 3: 6-Phospho-D-gluconate => D-Ribulose 5-phosphate. 6-Phospho-D-gluconate + NADP+ <=> D-Ribulose 5-phosphate + CO2 + NADPH + H+ (R01528, EC 1.1.1.44). Catalysed by 6-phosphogluconate dehydrogenase: pgd (116040898). Alternatively: 6-Phospho-D-gluconate + NAD+ <=> D-Ribulose 5-phosphate + CO2 + NADH + H+ (R10221, EC 1.1.1.343). Catalysed by 6-phosphogluconate dehydrogenase: pgd.

Pentose phosphate pathway, non-oxidative phase, fructose-6P => ribose-5P (module M00007, complete in this genome):
Step 1: D-Fructose 6-phosphate + D-Glyceraldehyde 3-phosphate <=> D-Erythrose 4-phosphate + D-Xylulose 5-phosphate. Reaction R01067. No gene is listed for this step.
Step 2: D-Erythrose 4-phosphate + D-Fructose 6-phosphate <=> Sedoheptulose 7-phosphate + D-Glyceraldehyde 3-phosphate. Sedoheptulose 7-phosphate + D-Glyceraldehyde 3-phosphate <=> D-Erythrose 4-phosphate + D-Fructose 6-phosphate (R08575, EC 2.2.1.2). Catalysed by transaldolase: taldo1 (116043414).
Step 3: Sedoheptulose 7-phosphate + D-Glyceraldehyde 3-phosphate <=> D-Ribose 5-phosphate + D-Xylulose 5-phosphate. Reaction R01641. No gene is listed for this step.
Step 4: D-Xylulose 5-phosphate <=> D-Ribulose 5-phosphate. D-Ribulose 5-phosphate <=> D-Xylulose 5-phosphate (R01529, EC 5.1.3.1). Catalysed by ribulose-phosphate 3-epimerase: rpe (116047288).
Step 5: D-Ribulose 5-phosphate <=> D-Ribose 5-phosphate. D-Ribose 5-phosphate <=> D-Ribulose 5-phosphate (R01056, EC 5.3.1.6). Catalysed by ribose 5-phosphate isomerase A: rpia (116036763).

Pentose phosphate pathway (Pentose phosphate cycle) (module M00004, partly present):
Step 1: beta-D-Glucose 6-phosphate => D-Glucono-1,5-lactone 6-phosphate. Reaction R02736 (116039333, g6pd, h6pd), as in step 1 of module M00006. Alternatively: Reaction R10907 (116039333, g6pd), as in step 1 of module M00006.
Step 2: D-Glucono-1,5-lactone 6-phosphate => 6-Phospho-D-gluconate. Reaction R02035 (pgls, h6pd), as in step 2 of module M00006.
Step 3: 6-Phospho-D-gluconate => D-Ribulose 5-phosphate. Reaction R01528 (pgd), as in step 3 of module M00006. Alternatively: Reaction R10221 (pgd), as in step 3 of module M00006.
Step 4: D-Ribulose 5-phosphate <=> D-Xylulose 5-phosphate. Reaction R01529 (rpe), as in step 4 of module M00007.
Step 5: From the product of step 3: D-Ribulose 5-phosphate <=> D-Ribose 5-phosphate. Reaction R01056 (rpia), as in step 5 of module M00007.
Step 6: D-Ribose 5-phosphate + D-Xylulose 5-phosphate <=> Sedoheptulose 7-phosphate + D-Glyceraldehyde 3-phosphate. Reaction R01641. No gene is listed for this step.
Step 7: Sedoheptulose 7-phosphate + D-Glyceraldehyde 3-phosphate <=> D-Erythrose 4-phosphate + D-Fructose 6-phosphate. Reaction R08575 (taldo1), as in step 2 of module M00007.
Step 8: D-Erythrose 4-phosphate + D-Xylulose 5-phosphate <=> D-Fructose 6-phosphate + D-Glyceraldehyde 3-phosphate. Reaction R01067. No gene is listed for this step.
Step 9: D-Fructose 6-phosphate <=> alpha-D-Glucose 6-phosphate. alpha-D-Glucose 6-phosphate <=> D-Fructose 6-phosphate (R13199, EC 5.3.1.9). Catalysed by glucose-6-phosphate isomerase: gpib (116037629), gpia (116060806).
Step 10: alpha-D-Glucose 6-phosphate <=> beta-D-Glucose 6-phosphate (R02739, EC 5.3.1.9). Catalysed by glucose-6-phosphate isomerase: gpib, gpia.

Further reactions:
  D-Fructose 6-phosphate => D-Fructose 1,6-bisphosphate. ATP + D-Fructose 6-phosphate <=> ADP + D-Fructose 1,6-bisphosphate (R00756, EC 2.7.1.11). Catalysed by 6-phosphofructokinase 1: 116039533, pfkla (116049655), pfkpa (116053637), 116055591, pfkmb (116065572).
  D-Fructose 1,6-bisphosphate <=> D-Glyceraldehyde 3-phosphate. D-Fructose 1,6-bisphosphate <=> Glycerone phosphate + D-Glyceraldehyde 3-phosphate (R01068, EC 4.1.2.13). Catalysed by fructose-bisphosphate aldolase, class I: 116045046, aldoca (116048470), aldoab (116061561), aldob (116064484), aldocb (116064825).
  D-Ribose 5-phosphate <=> 5-Phospho-alpha-D-ribose 1-diphosphate. ATP + D-Ribose 5-phosphate <=> AMP + 5-Phospho-alpha-D-ribose 1-diphosphate (R01049, EC 2.7.6.1). Catalysed by ribose-phosphate pyrophosphokinase: 116044664, prps1b (116064296).
  D-Fructose 1,6-bisphosphate => D-Fructose 6-phosphate. D-Fructose 1,6-bisphosphate + H2O <=> D-Fructose 6-phosphate + Orthophosphate (R00762, EC 3.1.3.11). Catalysed by fructose-1,6-bisphosphatase I: fbp1a (116053976), fbp2 (116054370), fbp1b (116062969).
  alpha-D-Glucose 6-phosphate <=> beta-D-Fructose 6-phosphate (R02740, EC 5.3.1.9). Catalysed by glucose-6-phosphate isomerase: gpib, gpia.
  D-Gluconic acid => 6-Phospho-D-gluconate. ATP + D-Gluconic acid <=> ADP + 6-Phospho-D-gluconate (R01737, EC 2.7.1.12). Catalysed by gluconokinase: 116056663.
  D-Glycerate => 2-Phospho-D-glycerate. D-Glycerate + ATP <=> 2-Phospho-D-glycerate + ADP (R08572, EC 2.7.1.165). Catalysed by glycerate 2-kinase: glyctk (116051286).
  D-Glucono-1,5-lactone => D-Gluconic acid. D-Glucono-1,5-lactone + H2O <=> D-Gluconic acid (R01519, EC 3.1.1.17). Catalysed by gluconolactonase: rgn (116055610).
  D-Ribose <=> D-Ribose 5-phosphate. ATP + D-Ribose <=> ADP + D-Ribose 5-phosphate (R01051, EC 2.7.1.15). Catalysed by ribokinase: rbks (116065715).
  alpha-D-Ribose 1-phosphate <=> D-Ribose 5-phosphate (R01057, EC 5.4.2.2, 5.4.2.7). Catalysed by phosphoglucomutase: pgm1 (116039137), 116045783; phosphoglucomutase / phosphopentomutase: pgm2 (116040453).
  Sedoheptulose => Sedoheptulose 7-phosphate. ATP + Sedoheptulose <=> ADP + Sedoheptulose 7-phosphate (R01844, EC 2.7.1.14). Catalysed by sedoheptulokinase: shpk (116058108).
  2-Deoxy-D-ribose 1-phosphate <=> 2-Deoxy-D-ribose 5-phosphate (R02749, EC 5.4.2.7). Catalysed by phosphoglucomutase / phosphopentomutase: pgm2.
  2-Deoxy-D-ribose 5-phosphate <=> D-Glyceraldehyde 3-phosphate. 2-Deoxy-D-ribose 5-phosphate <=> D-Glyceraldehyde 3-phosphate + Acetaldehyde (R01066, EC 4.1.2.4). Catalysed by deoxyribose-phosphate aldolase: dera (116042108).
  Deoxyribose <=> 2-Deoxy-D-ribose 5-phosphate. 2-Deoxy-D-ribose 5-phosphate + ADP <=> Deoxyribose + ATP (R02750, EC 2.7.1.15). Catalysed by ribokinase: rbks.

Modules complete in this genome:
  PRPP biosynthesis, ribose-5P => PRPP (M00005)
  Pentose phosphate pathway, oxidative phase, glucose-6P => ribulose-5P (M00006)
  Pentose phosphate pathway, non-oxidative phase, fructose-6P => ribose-5P (M00007)
